Pyridoxal 5'-phosphate salvage in Novosphingobium flavum

Class: Cofactor metabolism. Proteins placed by automatic annotation (unreviewed entries).

Sub-pathway: pyridoxal 5'-phosphate from pyridoxine 5'-phosphate
Step 1 of 1: pyridoxal 5'-phosphate synthase (EC 1.4.3.5). Genes: pdxH (H7F51_03060, A0A7X1FPA6)
  pyridoxine 5'-phosphate + O2 = pyridoxal 5'-phosphate + H2O2 [RHEA:15149]
  pyridoxamine 5'-phosphate + O2 + H2O = pyridoxal 5'-phosphate + H2O2 + NH4(+) [RHEA:15817]
